L-threonine degradation via propanoate pathway in Frisingicoccus caecimuris

Class: Amino-acid degradation. Proteins placed by automatic annotation (unreviewed entries).

Sub-pathway: propanoate from L-threonine
Step 1 of 4: threonine ammonia-lyase (EC 4.3.1.19). Genes: EV212_1016 (A0A4R2LQ77)
  L-threonine = 2-oxobutanoate + NH4(+) [RHEA:22108]
